Two-component system - Streptomyces spinosirectus
KEGG pathway sspn02020
Organism: Streptomyces spinosirectus (Prokaryotes > Bacteria > Actinomycetota > Streptomyces)
Genes are placed on KEGG's reference pathway by orthology. The organism may not use every step.
Class: Environmental Information Processing > Signal transduction

Interactions and regulation (reference wiring, genes placed by orthology):
- Orthophosphate is linked to LXH13_22405 [senX3] (relation type not given).
- LXH13_22405 [senX3] activates LXH13_22410 [regX3] by phosphorylation.
- LXH13_22410 [regX3] induces expression of pstS/LXH13_19560 [pstS] and LXH13_22405 [senX3].
- Potassium cation activates LXH13_29575 [kdpD].
- LXH13_29575 [kdpD] activates LXH13_29580 [kdpE] by phosphorylation.
- LXH13_29580 [kdpE] induces expression of kdpA, kdpB and LXH13_06730 [kdpC].
- LXH13_12445 [desK]/LXH13_21600 [desK]/LXH13_26070 [desK] activates LXH13_12455 [desR] group (LXH13_12455 [desR], LXH13_13900 [desR], LXH13_21595 [desR], LXH13_26075 [desR]) by phosphorylation.
- LXH13_18400 [mprB]/LXH13_22085 [mprB] activates LXH13_18405 [mprA]/LXH13_22090 [mprA] by phosphorylation.
- LXH13_18405 [mprA]/LXH13_22090 [mprA] induces expression of LXH13_20995 [pepD]/LXH13_22100 [pepD]/LXH13_26160 [pepD].
- Oxygen is linked to LXH13_27180 [prrB] (relation type not given).
- LXH13_27180 [prrB] activates LXH13_27175 [prrA] by phosphorylation.
- LXH13_16280 [mtrB]/LXH13_24705 [mtrB]/LXH13_38545 [mtrB] activates mtrA by phosphorylation.
- mtrA induces expression of dnaA.
- LXH13_28375 [glnD] activates LXH13_13705 [glnB]/LXH13_28370 [glnB].
- LXH13_33520 [vanSAc]/LXH13_01015 [vanSAc] activates LXH13_33525 [vanRAc] by phosphorylation.
- LXH13_33525 [vanRAc] induces expression of vanA-Sc, vanH, vanX/LXH13_06875 [vanX], LXH13_11785 [vanJ]/LXH13_33530 [vanJ] and LXH13_34720 [vanK].

Genes:
- LXH13_10890: alkaline phosphatase D family protein [K01113; EC 3.1.3.1]
- LXH13_14275: alkaline phosphatase D family protein [K01113; EC 3.1.3.1]
- LXH13_05830: alkaline phosphatase D family protein [K01113; EC 3.1.3.1]
- LXH13_22405: ATP-binding protein [K07768; EC 2.7.13.3]
- LXH13_22410: response regulator transcription factor [K07776]
- LXH13_19560: substrate-binding domain-containing protein [K02040]
- pstS (LXH13_21960): phosphate ABC transporter substrate-binding protein PstS [K02040]
- whiG (LXH13_28470): RNA polymerase sigma factor WhiG [K02405]
- LXH13_29575: sensor histidine kinase KdpD [K07646; EC 2.7.13.3]
- LXH13_29580: response regulator [K07667]
- kdpA (LXH13_06740): potassium-transporting ATPase subunit KdpA [K01546]
- kdpB (LXH13_06735): potassium-transporting ATPase subunit KdpB [K01547; EC 7.2.2.6]
- LXH13_06730: potassium-transporting ATPase subunit C [K01548]
- LXH13_10000: COX15/CtaA family protein [K02259; EC 1.17.99.9]
- LXH13_18400: HAMP domain-containing histidine kinase [K07653; EC 2.7.13.3]
- LXH13_22085: HAMP domain-containing histidine kinase [K07653; EC 2.7.13.3]
- LXH13_18405: response regulator transcription factor [K07669]
- LXH13_22090: response regulator transcription factor [K07669]
- LXH13_20995: trypsin-like peptidase domain-containing protein [K08372; EC 3.4.21.-]
- LXH13_22100: trypsin-like peptidase domain-containing protein [K08372; EC 3.4.21.-]
- LXH13_26160: trypsin-like peptidase domain-containing protein [K08372; EC 3.4.21.-]
- LXH13_16280: ATP-binding protein [K07654; EC 2.7.13.3]
- LXH13_24705: ATP-binding protein [K07654; EC 2.7.13.3]
- LXH13_38545: HAMP domain-containing histidine kinase [K07654; EC 2.7.13.3]
- mtrA (LXH13_24700): two-component system response regulator MtrA [K07670]
- dnaA (LXH13_20575): chromosomal replication initiator protein DnaA [K02313]
- LXH13_27180: ATP-binding protein [K07655; EC 2.7.13.3]
- LXH13_27175: response regulator transcription factor [K07671]
- LXH13_33520: HAMP domain-containing histidine kinase [K18351; EC 2.7.13.3]
- LXH13_01015: HAMP domain-containing histidine kinase [K18351; EC 2.7.13.3]
- LXH13_33525: response regulator transcription factor [K18352]
- vanA-Sc (LXH13_34735): D-alanine--(R)-lactate ligase VanA-Sc [K15739; EC 6.1.2.1]
- vanH (LXH13_34730): D-lactate dehydrogenase VanH [K18347; EC 1.1.1.-]
- LXH13_06875: M15 family metallopeptidase [K08641; EC 3.4.13.22]
- vanX (LXH13_34740): D-Ala-D-Ala dipeptidase VanX [K08641; EC 3.4.13.22]
- LXH13_34720: aminoacyltransferase [K18354]
- LXH13_11785: endonuclease/exonuclease/phosphatase family protein [K18353]
- LXH13_33530: endonuclease/exonuclease/phosphatase family protein [K18353]
- LXH13_21435: lantibiotic dehydratase [K20483; EC 3.13.2.4]
- LXH13_21440: lanthionine synthetase C family protein [K20484; EC 3.13.2.4]
- LXH13_10710: CoA ester lyase [K01644; EC 4.1.3.34]
- LXH13_31690: CoA ester lyase [K01644; EC 4.1.3.34]
- LXH13_24995: NAD-dependent malic enzyme [K00027; EC 1.1.1.38]
- LXH13_26780: NADP-dependent malic enzyme [K00027; EC 1.1.1.38]
- narJ (LXH13_20020): nitrate reductase molybdenum cofactor assembly chaperone [K00373]
- narJ (LXH13_32000): nitrate reductase molybdenum cofactor assembly chaperone [K00373]
- LXH13_12445: sensor histidine kinase [K07778; EC 2.7.13.3]
- LXH13_21600: histidine kinase [K07778; EC 2.7.13.3]
- LXH13_26070: histidine kinase [K07778; EC 2.7.13.3]
- LXH13_12455: response regulator transcription factor [K07693]
- LXH13_13900: response regulator transcription factor [K07693]
- LXH13_21595: response regulator transcription factor [K07693]
- LXH13_26075: response regulator transcription factor [K07693]
- cpaB (LXH13_25445): Flp pilus assembly protein CpaB [K02279]
- LXH13_25450: AAA family ATPase [K02282]
- LXH13_19175: TadA family conjugal transfer-associated ATPase [K02283; EC 7.4.2.8]
- LXH13_25465: CpaF family protein [K02283; EC 7.4.2.8]
- LXH13_19160: type II secretion system F family protein [K12510]
- LXH13_25470: type II secretion system F family protein [K12510]
- LXH13_25475: type II secretion system F family protein [K12511]
- LXH13_28375: [protein-PII] uridylyltransferase [K00990; EC 2.7.7.59]
- LXH13_13705: P-II family nitrogen regulator [K04751]
- LXH13_28370: P-II family nitrogen regulator [K04751]
- LXH13_08045: glutamine synthetase family protein [K01915; EC 6.3.1.2]
- glnA (LXH13_11545): type I glutamate--ammonia ligase [K01915; EC 6.3.1.2]
- LXH13_11620: glutamine synthetase beta-grasp domain-containing protein [K01915; EC 6.3.1.2]
- LXH13_11740: glutamine synthetase family protein [K01915; EC 6.3.1.2]
- LXH13_33755: glutamine synthetase family protein [K01915; EC 6.3.1.2]
- LXH13_10630: acetyl-CoA C-acetyltransferase [K00626; EC 2.3.1.9]
- LXH13_12625: steroid 3-ketoacyl-CoA thiolase [K00626; EC 2.3.1.9]
- LXH13_24290: acetyl-CoA C-acetyltransferase [K00626; EC 2.3.1.9]
- LXH13_27285: acetyl-CoA C-acetyltransferase [K00626; EC 2.3.1.9]
- LXH13_33200: acetyl-CoA C-acetyltransferase [K00626; EC 2.3.1.9]
- LXH13_02955: thiolase domain-containing protein [K00626; EC 2.3.1.9]
- LXH13_27420: cation:dicarboxylase symporter family transporter [K11103]
- LXH13_11580: PAS domain-containing protein [K13924; EC 2.1.1.80, 3.1.1.61]
- LXH13_11585: chemotaxis protein CheB [K03412; EC 3.1.1.61, 3.5.1.44]
- LXH13_19250: Crp/Fnr family transcriptional regulator [K10914]
- LXH13_03325: glutaminase [K01425; EC 3.5.1.2]
- LXH13_20835: cytochrome ubiquinol oxidase subunit I [K00425; EC 7.1.1.7]
- LXH13_23515: cytochrome ubiquinol oxidase subunit I [K00425; EC 7.1.1.7]
- cydB (LXH13_20840): cytochrome d ubiquinol oxidase subunit II [K00426; EC 7.1.1.7]
- LXH13_23520: cytochrome d ubiquinol oxidase subunit II [K00426; EC 7.1.1.7]
- LXH13_20775: low molecular weight phosphotyrosine protein phosphatase [K25307; EC 3.1.3.48]
- LXH13_27090: protein-tyrosine-phosphatase [K25307; EC 3.1.3.48]
- wecB (LXH13_34840): UDP-N-acetylglucosamine 2-epimerase (non-hydrolyzing) [K01791; EC 5.1.3.14]
- LXH13_09735: pectinesterase family protein [K01051; EC 3.1.1.11]
- LXH13_07195: glycoside hydrolase family 6 protein [K01179; EC 3.2.1.4]
- LXH13_15790: glycoside hydrolase family 6 protein [K01179; EC 3.2.1.4]
- LXH13_35965: glycoside hydrolase family 9 protein [K01179; EC 3.2.1.4]
- LXH13_03455: glycoside hydrolase family 5 protein [K01179; EC 3.2.1.4]

Modules complete in this genome:
- Vancomycin resistance, D-Ala-D-Lac type (M00651)
